L-methionine biosynthesis via salvage pathway in Spirosoma taeanense

Class: Amino-acid biosynthesis. Proteins placed by automatic annotation (unreviewed entries).

Other members. Genes: HNV11_03865 (A0A6M5Y6A8)
